Glycine biosynthesis in Flavobacterium xinjiangense

Class: Amino-acid biosynthesis. Proteins placed by automatic annotation (unreviewed entries).

Sub-pathway: glycine from L-serine
Step 1 of 1: glycine hydroxymethyltransferase (EC 2.1.2.1). Genes: glyA (SAMN05216269_103105, A0A1M7GY23)
  (6R)-5,10-methylene-5,6,7,8-tetrahydrofolate + glycine + H2O = (6S)-5,6,7,8-tetrahydrofolate + L-serine [RHEA:15481]
